Organism: Chara braunii
Source: MapMan bin assignment (PLAZA 5.0)

Genes assigned to this bin (1):
- CBR_g36719

MapMan bin: Lipid metabolism > lipid droplet-associated activities > associated factor (LDAP)
Identifier: 5.9.5
Parent bin: Lipid metabolism > lipid droplet-associated activities
